A KEGG organism pathway
Organism: Caenorhabditis briggsae (nematode) (Eukaryotes > Animals > other Ecdysozoa > Nematodes)
Genes are placed on KEGG's reference pathway by orthology. The organism may not use every step.

Genes:
  Cbr-pms-2 (CBG_23320): Protein CBR-PMS-2 [K10858]
  Cbr-mlh-1 (CBG_15306): Protein CBR-MLH-1 [K08734]
  Cbr-msh-6 (CBG_14959): Protein CBR-MSH-6 [K08737]
  Cbr-msh-2 (CBG_12022): Protein CBR-MSH-2 [K08735]
  Cbr-rfc-1 (CBG_04569): Protein CBR-RFC-1 [K10754]
  Cbr-rfc-4.1 (CBG_16492): Protein CBR-RFC-4.1 [K10755]
  Cbr-rfc-2 (CBG_23018): Protein CBR-RFC-2 [K10755]
  Cbr-rfc-4.2 (CBG_24567): Protein CBR-RFC-4.2 [K10755]
  Cbr-rfc-3 (CBG_01827): Protein CBR-RFC-3 [K10756]
  CBG_22959: Protein CBG22959 [K10756]
  CBG_23770: Protein CBG23770 [K10756]
  Cbr-pcn-1 (CBG_13430): Protein CBR-PCN-1 [K04802]
  Cbr-exo-1 (CBG_21211): Protein CBR-EXO-1 [K10746; EC 3.1.-.-]
  Cbr-rpa-1 (CBG_13026): Protein CBR-RPA-1 [K07466]
  Cbr-rpa-2 (CBG_03956): Protein CBR-RPA-2 [K10739]
  Cbr-rpa-4 (CBG_12484): Protein CBR-RPA-4 [K10739]
  CBG_23360: Protein CBG23360 [K02327; EC 2.7.7.7]
  CBG_06130: Protein CBG06130 [K02328]
  CBG_23450: Protein CBG23450 [K03504]
  Cbr-lig-1 (CBG_09716): Protein CBR-LIG-1 [K10747; EC 6.5.1.1, 6.5.1.6, 6.5.1.7]

Name of this pathway: Mismatch repair - Caenorhabditis briggsae (nematode)
KEGG pathway cbr03430
Class: Genetic Information Processing > Replication and repair

DNA mismatch repair (MMR) is a highly conserved biological pathway that plays a key role in maintaining genomic stability. MMR corrects DNA mismatches generated during DNA replication, thereby preventing mutations from becoming permanent in dividing cells. MMR also suppresses homologous recombination and was recently shown to play a role in DNA damage signaling. Defects in MMR are associated with genome-wide instability, predisposition to certain types of cancer including HNPCC, resistance to certain chemotherapeutic agents, and abnormalities in meiosis and sterility in mammalian systems. The Escherichia coli MMR pathway has been extensively studied and is well characterized. In E. coli, the mismatch-activated MutS-MutL-ATP complex licenses MutH to incise the nearest unmethylated GATC sequence. UvrD and an exonuclease generate a gap. This gap is filled by pol III and DNA ligase. The GATC sites are then methylated by Dam. Several human MMR proteins have been identified based on their homology to E. coli MMR proteins. These include human homologs of MutS and MutL. Although E. coli MutS and MutL proteins are homodimers, human MutS and MutL homologs are heterodimers. The role of hemimethylated dGATC sites as a signal for strand discrimination is not conserved from E. coli to human. Human MMR is presumed to be nick-directed in vivo, and is thought to discriminate daughter and template strands using a strand-specific nick.
